A KEGG organism pathway
Organism: Typha angustifolia (narrow-leaf cattail) (Eukaryotes > Plants > Monocots > Cattail family)
Projected from a reference pathway through KEGG orthologs, so not all of it need apply to this organism.
Only part of this genome's gene assignments is listed here.

## Reactions
L-Tyrosine => L-Tyrosyl-tRNA(Tyr). ATP + L-Tyrosine + tRNA(Tyr) <=> AMP + Diphosphate + L-Tyrosyl-tRNA(Tyr) (R02918, EC 6.1.1.1). Catalysed by tyrosyl-tRNA synthetase: 140770288, 140777006.
L-Arginine => L-Arginyl-tRNA(Arg). ATP + L-Arginine + tRNA(Arg) <=> AMP + Diphosphate + L-Arginyl-tRNA(Arg) (R03646, EC 6.1.1.19). Catalysed by arginyl-tRNA synthetase: 140778621, 140779097.
L-Asparagine => L-Asparaginyl-tRNA(Asn). ATP + L-Asparagine + tRNA(Asn) <=> AMP + Diphosphate + L-Asparaginyl-tRNA(Asn) (R03648, EC 6.1.1.22). Catalysed by asparaginyl-tRNA synthetase: 140758206, 140775932.
L-Asparaginyl-tRNA(Asn) => L-Aspartyl-tRNA(Asn). L-Asparaginyl-tRNA(Asn) + L-Glutamate + Orthophosphate + ADP <=> L-Aspartyl-tRNA(Asn) + L-Glutamine + ATP + H2O (R04212, EC 6.3.5.6). Catalysed by aspartyl-tRNA(Asn)/glutamyl-tRNA(Gln) amidotransferase subunit A: 140777495; aspartyl-tRNA(Asn)/glutamyl-tRNA(Gln) amidotransferase subunit B: 140776143.
L-Cysteine => L-Cysteinyl-tRNA(Cys). ATP + L-Cysteine + tRNA(Cys) <=> AMP + Diphosphate + L-Cysteinyl-tRNA(Cys) (R03650, EC 6.1.1.16). Catalysed by cysteinyl-tRNA synthetase: 140774326.
L-Glutamine => Glutaminyl-tRNA. ATP + L-Glutamine + tRNA(Gln) <=> AMP + Diphosphate + Glutaminyl-tRNA (R03652, EC 6.1.1.18). Catalysed by glutaminyl-tRNA synthetase: 140765262.
Glutaminyl-tRNA => L-Glutamyl-tRNA(Gln). Glutaminyl-tRNA + L-Glutamate + Orthophosphate + ADP <=> L-Glutamyl-tRNA(Gln) + L-Glutamine + ATP + H2O (R03905, EC 6.3.5.7). Catalysed by aspartyl-tRNA(Asn)/glutamyl-tRNA(Gln) amidotransferase subunit A: 140777495; aspartyl-tRNA(Asn)/glutamyl-tRNA(Gln) amidotransferase subunit B: 140776143.
Glycine => Glycyl-tRNA(Gly). ATP + Glycine + tRNA(Gly) <=> AMP + Diphosphate + Glycyl-tRNA(Gly) (R03654, EC 6.1.1.14). Catalysed by glycyl-tRNA synthetase: 140769670, 140773372; glycyl-tRNA synthetase: 140769629.
L-Leucine => L-Leucyl-tRNA. ATP + L-Leucine + tRNA(Leu) <=> AMP + Diphosphate + L-Leucyl-tRNA (R03657, EC 6.1.1.4). Catalysed by leucyl-tRNA synthetase: 140768138, 140768230.
L-Methionyl-tRNA + 10-Formyltetrahydrofolate <=> Tetrahydrofolate + N-Formylmethionyl-tRNA (R03940, EC 2.1.2.9). Catalysed by methionyl-tRNA formyltransferase: 140774167.
L-Phenylalanine => L-Phenylalanyl-tRNA(Phe). ATP + L-Phenylalanine + tRNA(Phe) <=> AMP + Diphosphate + L-Phenylalanyl-tRNA(Phe) (R03660, EC 6.1.1.20). Catalysed by phenylalanyl-tRNA synthetase beta chain: 140777554.
L-Aspartate => L-Aspartyl-tRNA(Asp). tRNA(Asp) + L-Aspartate + ATP <=> L-Aspartyl-tRNA(Asp) + Diphosphate + AMP (R05577, EC 6.1.1.12). Catalysed by aspartyl-tRNA synthetase: 140773590; aspartyl-tRNA synthetase: 140777955.

## Other genes on the map
TRNAN-GUU (140766412): tRNA Asn [K14220]
TRNAN-GUU (140766416): tRNA Asn [K14220]
TRNAN-GUU (140775240): tRNA Asn [K14220]
TRNAN-GUU (140776885): tRNA Asn [K14220]
TRNAD-GUC (140759827): tRNA Asp [K14221]
TRNAD-GUC (140759836): tRNA Asp [K14221]
TRNAD-GUC (140761820): tRNA Asp [K14221]
TRNAD-GUC (140761823): tRNA Asp [K14221]
TRNAD-GUC (140761837): tRNA Asp [K14221]
TRNAD-GUC (140764121): tRNA Asp [K14221]
TRNAD-GUC (140767930): tRNA Asp [K14221]
TRNAD-GUC (140767969): tRNA Asp [K14221]
TRNAD-GUC (140771550): tRNA Asp [K14221]
TRNAD-GUC (140771553): tRNA Asp [K14221]
TRNAD-GUC (140775270): tRNA Asp [K14221]
TRNAD-GUC (140775273): tRNA Asp [K14221]
TRNAD-GUC (140775279): tRNA Asp [K14221]
TRNAD-GUC (140776875): tRNA Asp [K14221]
TRNAD-GUC (140780022): tRNA Asp [K14221]
TRNAD-GUC (140780030): tRNA Asp [K14221]
TRNAD-GUC (140780031): tRNA Asp [K14221]
TRNAC-GCA (140771545): tRNA Cys [K14222]
TRNAQ-CUG (140764139): tRNA Gln [K14223]
TRNAQ-CUG (140767940): tRNA Gln [K14223]
TRNAQ-UUG (140769439): tRNA Gln [K14223]
TRNAQ-UUG (140772773): tRNA Gln [K14223]
TRNAQ-UUG (140772776): tRNA Gln [K14223]
TRNAQ-UUG (140775256): tRNA Gln [K14223]
TRNAQ-UUG (140776887): tRNA Gln [K14223]
TRNAE-CUC (140766411): tRNA Glu [K14224]
TRNAE-CUC (140767963): tRNA Glu [K14224]
TRNAE-CUC (140771559): tRNA Glu [K14224]
TRNAE-UUC (140775248): tRNA Glu [K14224]
TRNAE-CUC (140775257): tRNA Glu [K14224]
TRNAE-CUC (140776876): tRNA Glu [K14224]
TRNAE-CUC (140776899): tRNA Glu [K14224]
TRNAE-CUC (140780044): tRNA Glu [K14224]
TRNAE-UUC (140780046): tRNA Glu [K14224]
TRNAH-GUG (140761827): tRNA His [K14226]
TRNAH-GUG (140771546): tRNA His [K14226]
TRNAH-GUG (140775271): tRNA His [K14226]
TRNAH-GUG (140775287): tRNA His [K14226]
TRNAH-GUG (140776867): tRNA His [K14226]
TRNAH-GUG (140776884): tRNA His [K14226]
TRNAH-GUG (140776898): tRNA His [K14226]
TRNAH-GUG (140780042): tRNA His [K14226]
TRNAI-AAU (140760725): tRNA Ile [K14227]
TRNAI-UAU (140764125): tRNA Ile [K14227]
TRNAI-AAU (140775284): tRNA Ile [K14227]
TRNAF-GAA (140759829): tRNA Phe [K14231]
TRNAF-GAA (140764124): tRNA Phe [K14231]
TRNAF-GAA (140764135): tRNA Phe [K14231]
TRNAF-GAA (140766436): tRNA Phe [K14231]
TRNAF-GAA (140767935): tRNA Phe [K14231]
TRNAF-GAA (140767976): tRNA Phe [K14231]
TRNAF-GAA (140771563): tRNA Phe [K14231]
TRNAF-GAA (140777861): tRNA Phe [K14231]
TRNAF-GAA (140780019): tRNA Phe [K14231]
TRNAP-CGG (140758557): tRNA Pro [K14232]
TRNAP-AGG (140758566): tRNA Pro [K14232]
TRNAP-CGG (140764126): tRNA Pro [K14232]
TRNAP-AGG (140766413): tRNA Pro [K14232]
TRNAP-UGG (140766417): tRNA Pro [K14232]
TRNAP-AGG (140766419): tRNA Pro [K14232]
TRNAP-AGG (140766427): tRNA Pro [K14232]
TRNAP-CGG (140767880): tRNA Pro [K14232]
TRNAP-AGG (140767892): tRNA Pro [K14232]
TRNAP-AGG (140769444): tRNA Pro [K14232]
TRNAP-UGG (140771556): tRNA Pro [K14232]
TRNAP-UGG (140771567): tRNA Pro [K14232]
TRNAP-AGG (140775245): tRNA Pro [K14232]
TRNAP-UGG (140776879): tRNA Pro [K14232]
TRNAP-UGG (140776882): tRNA Pro [K14232]
TRNAP-CGG (140776889): tRNA Pro [K14232]
TRNAP-AGG (140776890): tRNA Pro [K14232]
TRNAP-UGG (140776892): tRNA Pro [K14232]
TRNAP-UGG (140777865): tRNA Pro [K14232]
TRNAP-UGG (140780005): tRNA Pro [K14232]
TRNAP-AGG (140780026): tRNA Pro [K14232]
TRNAP-UGG (140780032): tRNA Pro [K14232]
TRNAW-CCA (140761833): tRNA Trp [K14235]
TRNAY-GUA (140761821): tRNA Tyr [K14236]
TRNAY-GUA (140775281): tRNA Tyr [K14236]

Name of this pathway: Aminoacyl-tRNA biosynthesis - Typha angustifolia (narrow-leaf cattail)
KEGG pathway tang00970
Class: Genetic Information Processing > Translation
